Organism: Glycine max
Source: MapMan bin assignment (MapMan store resource 533)

Genes assigned to this bin (1):
- LOC100786381 (trans-cinnamate:CoA ligase, peroxisomal)

MapMan bin: Clade-specific metabolism > Brassicaceae > glucosinolate biosynthesis > secondary modifications > benzoyl-CoA ligase (BZO1)
Identifier: 30.1.1.10.5
Parent bin: Clade-specific metabolism > Brassicaceae > glucosinolate biosynthesis > secondary modifications
